# Solute transport > carrier-mediated transport > DMT superfamily > solute transporter (NIPA)

Organism: Aegilops tauschii
Source: MapMan bin assignment (PLAZA 5.0)

Genes assigned to this bin (11):
- AET1Gv20641800
- AET1Gv20803800
- AET2Gv20629200
- AET2Gv21309400
- AET3Gv20613400
- AET3Gv20854600
- AET3Gv20911300
- AET4Gv20211100
- AET6Gv20481800
- AET6Gv20542900
- AET7Gv21283100

Identifier: 24.2.1.4
Parent bin: Solute transport > carrier-mediated transport > DMT superfamily
